Organism: Lentibacter algarum. Proteins placed by automatic annotation (unreviewed entries).

Member: cytochrome-c oxidase (EC 7.1.1.9). Genes: SAMN05444486_103329 (A0A1H3M338)
  4 Fe(II)-[cytochrome c] + O2 + 8 H(+)(in) = 4 Fe(III)-[cytochrome c] + 2 H2O + 4 H(+)(out) [RHEA:11436]
Other members. Genes: SAMN05444486_103326 (A0A1H3M2Y6)

Pathway: oxidative phosphorylation (energy metabolism) in Lentibacter algarum.
